# RNA processing > pre-mRNA splicing > spliceosome-associated non-snRNP MOS4-associated complex (MAC) > associated components > component SYF2

Organism: Carpinus fangiana
Source: MapMan bin assignment (PLAZA 5.0)

Genes assigned to this bin (1):
- Cfa005253

Identifier: 16.2.5.2.7
Parent bin: RNA processing > pre-mRNA splicing > spliceosome-associated non-snRNP MOS4-associated complex (MAC) > associated components
